Organism: Rattus norvegicus (translated from human by orthology)

Regulation collected from pathway and interaction resources:
1. A6HC66 regulates transcription of [this gene product] [HTRIdb; PMID 19828020]
2. Casz1 induces transcription of [this gene product] [SIGNOR; PMID 24150064]
3. Erg induces transcription of [this gene product] [ExTRI, NTNU.Curated; PMID 20808444]
4. Gata2 (Endothelial transcription factor GATA-2) induces transcription of [this gene product] [ARACNe-GTEx, ENCODE-proximal, ExTRI, GEREDB, NTNU.Curated, PAZAR, DoRothEA confidence D; PMID 20808444]
5. Binding partners, no direction known: A6K0P9 [HuRI, IntAct; PMID 21653829, 32296183]

Target: Egfl7
Identifier: A0A8I5ZSM0